Vancomycin resistance - Arthrobacter woluwensis
KEGG pathway aww01502
Organism: Arthrobacter woluwensis (Prokaryotes > Bacteria > Actinomycetota > Arthrobacter)
Genes are placed on KEGG's reference pathway by orthology. The organism may not use every step.
Only part of this genome's gene assignments is listed here.
Class: Human Diseases > Drug resistance: antimicrobial

Vancomycin (VCM) is a glycopeptide antibiotic agent that inhibits the synthesis of peptidolgycan in the production of bacterial cell walls. It is active in most Gram-positive bacteria and acts by binding to the D-Ala-D-Ala C-terminus of pentapeptide, thus blocking the addition of subunits to the peptidoglycan backbone. The resistance to VCM was first described among enterococci in the late 1980s in Europe. Subsequently, vancomycin-resistant enteococci (VRE) have been observed in many countries. The genes encoding resistance are carried on plasmids that can tranfer themselves from cell to cell and on tranponsons that can jump from plamids to the chromosome. Up to now, at least six resistance operon types are characterized, namely VanA, VanB, VanC, VanD, VanE and VanG. The VanA and VanB operons are detected on plasmids or in the chromosome, whereas the rest are found in the chromosome. In addition, Streptomyces, which is non-pathogenic, non-glycopeptide-producing actinomycete, also shows high-level resistance to VCM. In Streptomyces, novel genes (vanK and vanJ) are characterized with no counterparts found in the resistance clusters of pathogenic bacteria. The expression of vancomycin resistance pathway is induced by the VanS-VanR two component system, and D-Ala-D-Lac or D-Ala-D-Ser dipsipeptides are formed in place of D-Ala-D-Ala dipeptide. Thus, VCM cannot bind to pentadepsipeptide[D-Lac] or pentadepsipeptide[D-Ser]. The D-Ala-D-Lac variation shows high levels of resistance to VCM, especially in VanA type, wheras the D-Ala-D-Ser variation shows low levels of resistance. The modified pepidoglycan can interact with cross-linking enzymes (PBPs), thus cell wall is successfully formed.

## Genes
alr (G8758_09735): alanine racemase [K01775; EC 5.1.1.1]
murG (G8758_03785): UDP-N-acetylglucosamine--N-acetylmuramyl-(pentapeptide) pyrophosphoryl-undecaprenol N-acetylglucosamine transferase [K02563; EC 2.4.1.227]
G8758_09820: M15 family metallopeptidase [K07260; EC 3.4.17.14]
G8758_12125: M15 family metallopeptidase [K07260; EC 3.4.17.14]
